A KEGG organism pathway
Organism: Streptococcus macedonicus (Prokaryotes > Bacteria > Bacilli > Streptococcus)
Projected from a reference pathway through KEGG orthologs, so not all of it need apply to this organism.

Reactions
- L-Tyrosine <=> 3-(4-Hydroxyphenyl)pyruvate. L-Tyrosine + 2-Oxoglutarate <=> 3-(4-Hydroxyphenyl)pyruvate + L-Glutamate (R00734, EC 2.6.1.1, 2.6.1.9). Catalysed by aspartate aminotransferase: aspC (SMA_0157); histidinol-phosphate aminotransferase: hisC (SMA_1476).
- Prephenate => 3-(4-Hydroxyphenyl)pyruvate. Prephenate + NAD+ <=> 3-(4-Hydroxyphenyl)pyruvate + CO2 + NADH + H+ (R01728, EC 1.3.1.12). Catalysed by prephenate dehydrogenase: tyrA (SMA_1279).

Name of this pathway: Novobiocin biosynthesis - Streptococcus macedonicus
KEGG pathway smn00401
Class: Metabolism > Biosynthesis of other secondary metabolites
